Organism: Aedes aegypti. Proteins placed by automatic annotation (unreviewed entries).

Sub-pathway: acetoacetyl-CoA from succinyl-CoA
Step 1 of 1: 3-oxoacid CoA-transferase (EC 2.8.3.5). Genes: 5574420 (A0A6I8TVL2)
  a 3-oxo acid + succinyl-CoA = a 3-oxoacyl-CoA + succinate [RHEA:24564]

Pathway: succinyl-CoA degradation (ketone metabolism) in Aedes aegypti.
